# ABC transporters - Isosphaera pallida
KEGG pathway ipa02010
Organism: Isosphaera pallida (Prokaryotes > Bacteria > Planctomycetota > Isosphaera)
Projected from a reference pathway through KEGG orthologs, so not all of it need apply to this organism.
Class: Environmental Information Processing > Membrane transport

The ATP-binding cassette (ABC) transporters form one of the largest known protein families, and are widespread in bacteria, archaea, and eukaryotes. They couple ATP hydrolysis to active transport of a wide variety of substrates such as ions, sugars, lipids, sterols, peptides, proteins, and drugs. The structure of a prokaryotic ABC transporter usually consists of three components; typically two integral membrane proteins each having six transmembrane segments, two peripheral proteins that bind and hydrolyze ATP, and a periplasmic (or lipoprotein) substrate-binding protein. Many of the genes for the three components form operons as in fact observed in many bacterial and archaeal genomes. On the other hand, in a typical eukaryotic ABC transporter, the membrane spanning protein and the ATP-binding protein are fused, forming a multi-domain protein with the membrane-spanning domain (MSD) and the nucleotide-binding domain (NBD).

Interactions and regulation (reference wiring, genes placed by orthology):
* Key: -> activation, -| inhibition, => induced expression, =| repressed expression, --- binding, -+- dissociation, ..> indirect effect, -/- lost interaction, ... state change.
* Sulfate/Thiosulfate is linked to the complex of Isop_1500 [cysA] + Isop_1501 [cysW] + Isop_1502 [cysU] (relation type not given)
* Orthophosphate is linked to the complex of Isop_1711 [pstB]/Isop_0024 [pstB] + Isop_1712 [pstA] + Isop_1713 [pstC] + Isop_1714 [pstS] (relation type not given)
* Tungstate is linked to the complex of Isop_0404 [tupC] + Isop_0403 [tupB]/Isop_1400 [tupB] + Isop_0405 [tupA] (relation type not given)
* Orthophosphoric monoester is linked to Isop_0730 [phnD] (relation type not given)
* Lipopolysaccharide is linked to the complex of Isop_1052 [wzt]/Isop_3126 [wzt] + Isop_3127 [wzm]/Isop_1053 [wzm] (relation type not given)
* Sodium cation is linked to the complex of Isop_2954 [natA]/Isop_1938 [natA] + Isop_2953 [natB]/Isop_1937 [natB] (relation type not given)
* Fe3+ is linked to the complex of Isop_3448 [afuB] + Isop_3442 [afuA] (relation type not given)
* Lipoprotein is linked to the complex of Isop_2675 [lolD] + Isop_2676 [lolC_E_F] (relation type not given)
* Lipopolysaccharide is linked to the complex of Isop_0734 [lptB] + Isop_0347 [lptG] + Isop_0346 [lptF] (relation type not given)
* Maltose/Maltodextrin is linked to Isop_1909 [msmX] (relation type not given)
* Betaine/Choline/L-Proline is linked to the complex of Isop_3344 [opuA] + Isop_3343 [opuC] (relation type not given)
* Galactose oligosaccharide/Cyclomaltodextrin/Maltodextrin is linked to Isop_1909 [msmX] (relation type not given)
* Melibiose/Raffinose/Isomaltotriose is linked to Isop_1909 [msmX] (relation type not given)
* Mannitol/D-Sorbitol is linked to Isop_1909 [msmX] (relation type not given)
* Sucrose/Maltose/alpha,alpha-Trehalose is linked to Isop_1909 [msmX] (relation type not given)
* Cellobiose is linked to Isop_1909 [msmX] (relation type not given)
* alpha-1,5-L-Arabinobiose/alpha-1,5-L-Arabinotriose/alpha-1,5-L-Arabinotetraose is linked to Isop_1909 [msmX] (relation type not given)
* Chitobiose is linked to Isop_1909 [msmX] (relation type not given)
* Phospholipid is linked to the complex of Isop_1751 [mlaF] + Isop_1750 [mlaE]/Isop_1016 [mlaE] + Isop_2586 [mlaD]/Isop_1752 [mlaD] (relation type not given)
* D-Glucose/D-Mannose is linked to Isop_1909 [msmX] (relation type not given)
* Zinc cation/Manganese/Fe2+ is linked to the complex of Isop_1062 [troB] + Isop_1060 [troD] + Isop_1061 [troC] + Isop_1063 [troA] (relation type not given)
* AI-2/D-Ribose/D-Xylose is linked to the complex of Isop_3303 [rbsA] + Isop_3302 [rbsC] + Isop_3304 [rbsB] (relation type not given)
* Cobalt ion is linked to the complex of Isop_1425 [cbiO] + Isop_1424 [cbiM] (relation type not given)
* Nickel is linked to the complex of Isop_1425 [cbiO] + Isop_1424 [cbiM] (relation type not given)

Genes:
* Isop_1503: sulfate ABC transporter, periplasmic sulfate-binding protein [K23163]
* Isop_1502: sulfate ABC transporter, inner membrane subunit [K02046]
* Isop_1501: sulfate ABC transporter, inner membrane subunit [K02047]
* Isop_1500: sulfate ABC transporter, ATPase subunit [K02045; EC 7.3.2.3]
* Isop_0405: ABC-type tungstate transport system, permease component [K05772]
* Isop_0403: binding-protein-dependent transport systems inner membrane component [K05773]
* Isop_1400: binding-protein-dependent transport systems inner membrane component [K05773]
* Isop_0404: phosphate ABC transporter ATP-binding protein, PhoT family [K06857; EC 7.3.2.6]
* Isop_3442: extracellular solute-binding protein family 1 [K02012]
* Isop_3448: hypothetical protein [K02011]
* Isop_3343: Substrate-binding region of ABC-type glycine betaine transport system [K05845, K05846]
* Isop_3344: ABC transporter related protein [K05847; EC 7.6.2.9]
* Isop_1909: ABC transporter related protein [K10112; EC 7.5.2.-]
* Isop_2586: Mammalian cell entry related domain protein [K02067]
* Isop_1752: Mammalian cell entry related domain protein [K02067]
* Isop_1750: protein of unknown function DUF140 [K02066]
* Isop_1016: protein of unknown function DUF140 [K02066]
* Isop_1751: ABC transporter related protein [K02065]
* Isop_3304: monosaccharide ABC transporter substrate-binding protein, CUT2 family [K10439]
* Isop_3302: monosaccharide ABC transporter membrane protein, CUT2 family [K10440]
* Isop_3303: monosaccharide ABC transporter ATP-binding protein, CUT2 family [K10441; EC 7.5.2.7]
* Isop_0252: RbsD or FucU transport [K06726; EC 5.4.99.62]
* Isop_1714: phosphate ABC transporter, periplasmic phosphate-binding protein [K02040]
* Isop_1713: phosphate ABC transporter membrane protein 1, PhoT family [K02037]
* Isop_1712: phosphate ABC transporter membrane protein 2, PhoT family [K02038]
* Isop_1711: phosphate ABC transporter ATP-binding protein, PhoT family [K02036; EC 7.3.2.1]
* Isop_0024: phosphate ABC transporter ATP-binding protein, PhoT family [K02036; EC 7.3.2.1]
* Isop_0730: phosphonate ABC transporter, periplasmic phosphonate-binding protein [K02044]
* Isop_1063: periplasmic solute binding protein [K11707]
* Isop_1061: ABC-3 protein [K11708]
* Isop_1060: ABC-3 protein [K11709]
* Isop_1062: ABC transporter related protein [K11710; EC 7.2.2.5]
* Isop_1424: cobalamin (vitamin B12) biosynthesis CbiM protein [K02007]
* Isop_1425: ABC transporter related protein [K02006, K02008]
* Isop_3127: ABC-2 type transporter [K09690]
* Isop_1053: ABC-2 type transporter [K09690]
* Isop_1052: ABC transporter related protein [K09691; EC 7.5.2.14]
* Isop_3126: ABC transporter related protein [K09691; EC 7.5.2.14]
* Isop_2953: Abortive infection protein [K09696]
* Isop_1937: Abortive infection protein [K09696]
* Isop_2954: ABC transporter related protein [K09697; EC 7.2.2.4]
* Isop_1938: ABC transporter related protein [K09697; EC 7.2.2.4]
* Isop_2676: protein of unknown function DUF214 [K09808]
* Isop_2675: ABC transporter related protein [K09810; EC 7.6.2.-]
* Isop_0346: permease YjgP/YjgQ family protein [K07091]
* Isop_0347: permease YjgP/YjgQ family protein [K11720]
* Isop_0734: ABC transporter related protein [K06861; EC 7.5.2.5]
* Isop_3592: ABC transporter related protein [K11085; EC 7.5.2.6]
